Target: Dll3
Organism: Rattus norvegicus (translated from human by orthology)
Evidence: text mining, prediction, high-throughput screens or automatic expansion of pathway diagrams; not curated as such by hand
Identifier: F1M9P5

Text-mined or predicted regulation:
Transcription factors without a cited paper, each regulates transcription of Dll3: A0A8I5ZMQ8, Egr1, Gata3, Hnf4a, Mitf [PAZAR, DoRothEA confidence D]